Clusters of the STRING functional association network
Organism: Fusarium kuroshium
Each line gives the genes, then the name.

CDV36_016627 (Uncharacterized protein); CDV36_016421 (Uncharacterized protein); CDV36_016314 (Uncharacterized protein); CDV36_015425 (Uncharacterized protein); CDV36_014652 (VOC domain-containing protein); CDV36_011150 (DSBA domain-containing protein); CDV36_011325 (DSBA domain-containing protein); CDV36_010546 (Uncharacterized protein); CDV36_009622 (Uncharacterized protein); CDV36_008776 (Uncharacterized protein); CDV36_008733 (Uncharacterized protein); CDV36_007110 (DSBA domain-containing protein); CDV36_006844 (Zn(2)-C6 fungal-type domain-containing protein); CDV36_005155 (Uncharacterized protein); CDV36_004559 (HIT domain-containing protein); CDV36_004751 (Uncharacterized protein); CDV36_003076 (SprT-like domain-containing protein); CDV36_003074 (HIT domain-containing protein); CDV36_002128 (Uncharacterized protein); CDV36_001509 (CP2 domain-containing protein); CDV36_001135 (Fungal_trans domain-containing protein); CDV36_000310 (DSBA domain-containing protein) -> Mixed, incl. Cationic antimicrobial peptide (CAMP) resistance, and bis(5-adenosyl)-triphosphatase activity
CDV36_015458 (Uncharacterized protein); CDV36_013461 (Zn(2)-C6 fungal-type domain-containing protein); CDV36_007740 (Uncharacterized protein); CDV36_004094 (Uncharacterized protein); CDV36_003925 (Uncharacterized protein) -> Zinc finger C2H2 superfamily, and Phosphoric diester hydrolase activity
CDV36_016627 (Uncharacterized protein); CDV36_016421 (Uncharacterized protein); CDV36_016314 (Uncharacterized protein); CDV36_015425 (Uncharacterized protein); CDV36_014652 (VOC domain-containing protein); CDV36_011150 (DSBA domain-containing protein); CDV36_011325 (DSBA domain-containing protein); CDV36_009622 (Uncharacterized protein); CDV36_008776 (Uncharacterized protein); CDV36_007110 (DSBA domain-containing protein); CDV36_005155 (Uncharacterized protein); CDV36_004559 (HIT domain-containing protein); CDV36_003076 (SprT-like domain-containing protein); CDV36_003074 (HIT domain-containing protein); CDV36_001509 (CP2 domain-containing protein); CDV36_000310 (DSBA domain-containing protein) -> Mixed, incl. bis(5-adenosyl)-triphosphatase activity, and Cationic antimicrobial peptide (CAMP) resistance
CDV36_016627 (Uncharacterized protein); CDV36_016421 (Uncharacterized protein); CDV36_016314 (Uncharacterized protein); CDV36_015425 (Uncharacterized protein); CDV36_014652 (VOC domain-containing protein); CDV36_008776 (Uncharacterized protein); CDV36_005155 (Uncharacterized protein); CDV36_004559 (HIT domain-containing protein); CDV36_003076 (SprT-like domain-containing protein); CDV36_003074 (HIT domain-containing protein); CDV36_001509 (CP2 domain-containing protein) -> Mixed, incl. bis(5-adenosyl)-triphosphatase activity, and Histidine triad (HIT) protein
CDV36_015425 (Uncharacterized protein); CDV36_014652 (VOC domain-containing protein); CDV36_008776 (Uncharacterized protein); CDV36_004559 (HIT domain-containing protein); CDV36_003076 (SprT-like domain-containing protein) -> Mixed, incl. SprT-like, and Histidine triad (HIT) protein
CDV36_010482 (Zn(2)-C6 fungal-type domain-containing protein); CDV36_004467 (Zn(2)-C6 fungal-type domain-containing protein); CDV36_004469 (DAO domain-containing protein); CDV36_002251 (Fungal_trans domain-containing protein); CDV36_000576 (Fungal_trans domain-containing protein) -> Threonine catabolism, and MTOX family
CDV36_012025 (MFS domain-containing protein); CDV36_007891 (Uncharacterized protein); CDV36_006900 (Uncharacterized protein); CDV36_004102 (Uncharacterized protein); CDV36_004216 (Uncharacterized protein) -> Mixed, incl. Peptidase M6-like, domain, and Glutathione S-transferase, N-terminal domain
CDV36_012523 (Uncharacterized protein); CDV36_012496 (MFS domain-containing protein); CDV36_012243 (Uncharacterized protein); CDV36_010680 (Uncharacterized protein); CDV36_010644 (Zn(2)-C6 fungal-type domain-containing protein); CDV36_010681 (N-acetyltransferase domain-containing protein); CDV36_009627 (Uncharacterized protein); CDV36_009624 (MFS domain-containing protein); CDV36_009626 (Zn(2)-C6 fungal-type domain-containing protein); CDV36_007918 (Uncharacterized protein); CDV36_004643 (Uncharacterized protein); CDV36_003388 (Uncharacterized protein); CDV36_002554 (N-acetyltransferase domain-containing protein); CDV36_001907 (Beta_helix domain-containing protein); CDV36_002061 (GFO_IDH_MocA domain-containing protein); CDV36_000202 (Uncharacterized protein) -> Mixed, incl. Acetyltransferase (GNAT) domain, and Negative regulation of kinase activity
CDV36_012496 (MFS domain-containing protein); CDV36_012243 (Uncharacterized protein); CDV36_007918 (Uncharacterized protein); CDV36_004643 (Uncharacterized protein); CDV36_002061 (GFO_IDH_MocA domain-containing protein); CDV36_000202 (Uncharacterized protein) -> Mixed, incl. Protein repair, and Cerato-platanin
CDV36_012523 (Uncharacterized protein); CDV36_010644 (Zn(2)-C6 fungal-type domain-containing protein); CDV36_009627 (Uncharacterized protein); CDV36_009624 (MFS domain-containing protein); CDV36_009626 (Zn(2)-C6 fungal-type domain-containing protein); CDV36_001907 (Beta_helix domain-containing protein) -> Mixed, incl. Orsellinic acid/F9775 biosynthesis cluster protein D, and Parallel beta-helix repeats
CDV36_015729 (Fungal_trans domain-containing protein); CDV36_015636 (Uncharacterized protein); CDV36_015564 (Arrestin_C domain-containing protein); CDV36_015316 (Uncharacterized protein); CDV36_015111 (Uncharacterized protein); CDV36_015148 (Uncharacterized protein); CDV36_015110 (Zn(2)-C6 fungal-type domain-containing protein); CDV36_014644 (Zn(2)-C6 fungal-type domain-containing protein); CDV36_014406 (Uncharacterized protein); CDV36_014116 (Fungal_trans domain-containing protein); CDV36_013936 (RGS domain-containing protein); CDV36_013658 (Zn(2)-C6 fungal-type domain-containing protein); CDV36_013429 (WW domain-containing protein); CDV36_013211 (SprT-like domain-containing protein); CDV36_012755 (Zn(2)-C6 fungal-type domain-containing protein); CDV36_012004 (ANK_REP_REGION domain-containing protein); CDV36_011359 (Fungal_trans domain-containing protein); CDV36_011240 (Plasma membrane proteolipid 3); CDV36_011225 (Uncharacterized protein); CDV36_011251 (Uncharacterized protein); CDV36_011019 (Zn(2)-C6 fungal-type domain-containing protein); CDV36_011020 (Arrestin_C domain-containing protein); CDV36_010576 (CENP-T_C domain-containing protein); CDV36_010392 (Radical_SAM domain-containing protein); CDV36_010386 (Senescence domain-containing protein); CDV36_010096 (Uncharacterized protein); CDV36_009586 (Uncharacterized protein); CDV36_009305 (Arrestin_C domain-containing protein); CDV36_009108 (Uncharacterized protein); CDV36_008038 (Uncharacterized protein); CDV36_008000 (Uncharacterized protein); CDV36_007738 (Uncharacterized protein); CDV36_007365 (Uncharacterized protein); CDV36_006931 (LDB19 domain-containing protein); CDV36_006327 (E3 ubiquitin-protein ligase RSP5); CDV36_006326 (E3 ubiquitin-protein ligase RSP5); CDV36_005929 (Arrestin_C domain-containing protein); CDV36_004909 (Uncharacterized protein); CDV36_004979 (Protein YOP1); CDV36_004937 (PhoD_N domain-containing protein); CDV36_004642 (Uncharacterized protein); CDV36_004936 (Uncharacterized protein); CDV36_004479 (Fungal_trans domain-containing protein); CDV36_004212 (Zn(2)-C6 fungal-type domain-containing protein); CDV36_004093 (Uncharacterized protein); CDV36_004025 (Arrestin_N domain-containing protein); CDV36_004160 (LDB19 domain-containing protein); CDV36_003273 (Arrestin_C domain-containing protein); CDV36_002545 (Arrestin_C domain-containing protein); CDV36_002230 (G domain-containing protein); CDV36_000471 (Uncharacterized protein); CDV36_000275 (Uncharacterized protein); CDV36_000302 (Uncharacterized protein); CDV36_000083 (Uncharacterized protein); CDV36_000084 (Uncharacterized protein); CDV36_000008 (Fungal_trans domain-containing protein); CDV36_000104 (Uncharacterized protein); CDV36_000129 (LDB19 domain-containing protein) -> Mixed, incl. Inflammasomes, and Ubiquitin-dependent endocytosis
CDV36_015636 (Uncharacterized protein); CDV36_015564 (Arrestin_C domain-containing protein); CDV36_015111 (Uncharacterized protein); CDV36_015148 (Uncharacterized protein); CDV36_015110 (Zn(2)-C6 fungal-type domain-containing protein); CDV36_014644 (Zn(2)-C6 fungal-type domain-containing protein); CDV36_014406 (Uncharacterized protein); CDV36_014116 (Fungal_trans domain-containing protein); CDV36_013936 (RGS domain-containing protein); CDV36_013658 (Zn(2)-C6 fungal-type domain-containing protein); CDV36_013429 (WW domain-containing protein); CDV36_013211 (SprT-like domain-containing protein); CDV36_012755 (Zn(2)-C6 fungal-type domain-containing protein); CDV36_012004 (ANK_REP_REGION domain-containing protein); CDV36_011359 (Fungal_trans domain-containing protein); CDV36_011240 (Plasma membrane proteolipid 3); CDV36_011225 (Uncharacterized protein); CDV36_011251 (Uncharacterized protein); CDV36_011019 (Zn(2)-C6 fungal-type domain-containing protein); CDV36_011020 (Arrestin_C domain-containing protein); CDV36_010576 (CENP-T_C domain-containing protein); CDV36_010096 (Uncharacterized protein); CDV36_009305 (Arrestin_C domain-containing protein); CDV36_009108 (Uncharacterized protein); CDV36_008038 (Uncharacterized protein); CDV36_008000 (Uncharacterized protein); CDV36_007738 (Uncharacterized protein); CDV36_007365 (Uncharacterized protein); CDV36_006931 (LDB19 domain-containing protein); CDV36_006327 (E3 ubiquitin-protein ligase RSP5); CDV36_006326 (E3 ubiquitin-protein ligase RSP5); CDV36_005929 (Arrestin_C domain-containing protein); CDV36_004909 (Uncharacterized protein); CDV36_004937 (PhoD_N domain-containing protein); CDV36_004642 (Uncharacterized protein); CDV36_004936 (Uncharacterized protein); CDV36_004479 (Fungal_trans domain-containing protein); CDV36_004212 (Zn(2)-C6 fungal-type domain-containing protein); CDV36_004093 (Uncharacterized protein); CDV36_004025 (Arrestin_N domain-containing protein); CDV36_004160 (LDB19 domain-containing protein); CDV36_003273 (Arrestin_C domain-containing protein); CDV36_002545 (Arrestin_C domain-containing protein); CDV36_002230 (G domain-containing protein); CDV36_000471 (Uncharacterized protein); CDV36_000275 (Uncharacterized protein); CDV36_000302 (Uncharacterized protein); CDV36_000008 (Fungal_trans domain-containing protein); CDV36_000104 (Uncharacterized protein); CDV36_000129 (LDB19 domain-containing protein) -> Mixed, incl. Inflammasomes, and Ubiquitin-dependent endocytosis
CDV36_015636 (Uncharacterized protein); CDV36_015564 (Arrestin_C domain-containing protein); CDV36_015111 (Uncharacterized protein); CDV36_015148 (Uncharacterized protein); CDV36_015110 (Zn(2)-C6 fungal-type domain-containing protein); CDV36_014644 (Zn(2)-C6 fungal-type domain-containing protein); CDV36_014406 (Uncharacterized protein); CDV36_013936 (RGS domain-containing protein); CDV36_013429 (WW domain-containing protein); CDV36_013211 (SprT-like domain-containing protein); CDV36_012755 (Zn(2)-C6 fungal-type domain-containing protein); CDV36_012004 (ANK_REP_REGION domain-containing protein); CDV36_011359 (Fungal_trans domain-containing protein); CDV36_011240 (Plasma membrane proteolipid 3); CDV36_011225 (Uncharacterized protein); CDV36_011251 (Uncharacterized protein); CDV36_011020 (Arrestin_C domain-containing protein); CDV36_010576 (CENP-T_C domain-containing protein); CDV36_010096 (Uncharacterized protein); CDV36_009305 (Arrestin_C domain-containing protein); CDV36_009108 (Uncharacterized protein); CDV36_008038 (Uncharacterized protein); CDV36_008000 (Uncharacterized protein); CDV36_007738 (Uncharacterized protein); CDV36_006931 (LDB19 domain-containing protein); CDV36_006327 (E3 ubiquitin-protein ligase RSP5); CDV36_006326 (E3 ubiquitin-protein ligase RSP5); CDV36_005929 (Arrestin_C domain-containing protein); CDV36_004909 (Uncharacterized protein); CDV36_004937 (PhoD_N domain-containing protein); CDV36_004642 (Uncharacterized protein); CDV36_004936 (Uncharacterized protein); CDV36_004093 (Uncharacterized protein); CDV36_004025 (Arrestin_N domain-containing protein); CDV36_004160 (LDB19 domain-containing protein); CDV36_003273 (Arrestin_C domain-containing protein); CDV36_002545 (Arrestin_C domain-containing protein); CDV36_000471 (Uncharacterized protein); CDV36_000275 (Uncharacterized protein); CDV36_000302 (Uncharacterized protein); CDV36_000129 (LDB19 domain-containing protein) -> Mixed, incl. Inflammasomes, and Ubiquitin-dependent endocytosis
CDV36_015636 (Uncharacterized protein); CDV36_015564 (Arrestin_C domain-containing protein); CDV36_015148 (Uncharacterized protein); CDV36_014406 (Uncharacterized protein); CDV36_013936 (RGS domain-containing protein); CDV36_013429 (WW domain-containing protein); CDV36_013211 (SprT-like domain-containing protein); CDV36_012004 (ANK_REP_REGION domain-containing protein); CDV36_011240 (Plasma membrane proteolipid 3); CDV36_011225 (Uncharacterized protein); CDV36_011251 (Uncharacterized protein); CDV36_011020 (Arrestin_C domain-containing protein); CDV36_010576 (CENP-T_C domain-containing protein); CDV36_010096 (Uncharacterized protein); CDV36_009305 (Arrestin_C domain-containing protein); CDV36_009108 (Uncharacterized protein); CDV36_008038 (Uncharacterized protein); CDV36_008000 (Uncharacterized protein); CDV36_007738 (Uncharacterized protein); CDV36_006931 (LDB19 domain-containing protein); CDV36_006327 (E3 ubiquitin-protein ligase RSP5); CDV36_006326 (E3 ubiquitin-protein ligase RSP5); CDV36_005929 (Arrestin_C domain-containing protein); CDV36_004909 (Uncharacterized protein); CDV36_004937 (PhoD_N domain-containing protein); CDV36_004642 (Uncharacterized protein); CDV36_004936 (Uncharacterized protein); CDV36_004093 (Uncharacterized protein); CDV36_004025 (Arrestin_N domain-containing protein); CDV36_004160 (LDB19 domain-containing protein); CDV36_003273 (Arrestin_C domain-containing protein); CDV36_002545 (Arrestin_C domain-containing protein); CDV36_000471 (Uncharacterized protein); CDV36_000275 (Uncharacterized protein); CDV36_000302 (Uncharacterized protein); CDV36_000129 (LDB19 domain-containing protein) -> Mixed, incl. Arrestin-like, C-terminal, and Domain with 2 conserved Trp (W) residues
CDV36_015636 (Uncharacterized protein); CDV36_015564 (Arrestin_C domain-containing protein); CDV36_015148 (Uncharacterized protein); CDV36_014406 (Uncharacterized protein); CDV36_013429 (WW domain-containing protein); CDV36_013211 (SprT-like domain-containing protein); CDV36_012004 (ANK_REP_REGION domain-containing protein); CDV36_011240 (Plasma membrane proteolipid 3); CDV36_011251 (Uncharacterized protein); CDV36_011020 (Arrestin_C domain-containing protein); CDV36_010576 (CENP-T_C domain-containing protein); CDV36_010096 (Uncharacterized protein); CDV36_009305 (Arrestin_C domain-containing protein); CDV36_009108 (Uncharacterized protein); CDV36_008000 (Uncharacterized protein); CDV36_006931 (LDB19 domain-containing protein); CDV36_006327 (E3 ubiquitin-protein ligase RSP5); CDV36_006326 (E3 ubiquitin-protein ligase RSP5); CDV36_005929 (Arrestin_C domain-containing protein); CDV36_004093 (Uncharacterized protein); CDV36_004025 (Arrestin_N domain-containing protein); CDV36_004160 (LDB19 domain-containing protein); CDV36_003273 (Arrestin_C domain-containing protein); CDV36_002545 (Arrestin_C domain-containing protein); CDV36_000129 (LDB19 domain-containing protein) -> Arrestin-like, C-terminal, and Domain with 2 conserved Trp (W) residues
CDV36_015636 (Uncharacterized protein); CDV36_015564 (Arrestin_C domain-containing protein); CDV36_015148 (Uncharacterized protein); CDV36_013429 (WW domain-containing protein); CDV36_013211 (SprT-like domain-containing protein); CDV36_012004 (ANK_REP_REGION domain-containing protein); CDV36_010576 (CENP-T_C domain-containing protein); CDV36_010096 (Uncharacterized protein); CDV36_009305 (Arrestin_C domain-containing protein); CDV36_009108 (Uncharacterized protein); CDV36_008000 (Uncharacterized protein); CDV36_006931 (LDB19 domain-containing protein); CDV36_006327 (E3 ubiquitin-protein ligase RSP5); CDV36_006326 (E3 ubiquitin-protein ligase RSP5); CDV36_005929 (Arrestin_C domain-containing protein); CDV36_004093 (Uncharacterized protein); CDV36_004025 (Arrestin_N domain-containing protein); CDV36_004160 (LDB19 domain-containing protein); CDV36_002545 (Arrestin_C domain-containing protein); CDV36_000129 (LDB19 domain-containing protein) -> Mixed, incl. Ubiquitin-dependent endocytosis, and Arrestin C-terminal-like domain
CDV36_015564 (Arrestin_C domain-containing protein); CDV36_015148 (Uncharacterized protein); CDV36_009305 (Arrestin_C domain-containing protein); CDV36_006931 (LDB19 domain-containing protein); CDV36_006327 (E3 ubiquitin-protein ligase RSP5); CDV36_006326 (E3 ubiquitin-protein ligase RSP5); CDV36_004025 (Arrestin_N domain-containing protein); CDV36_004160 (LDB19 domain-containing protein); CDV36_002545 (Arrestin_C domain-containing protein); CDV36_000129 (LDB19 domain-containing protein) -> Ubiquitin-dependent endocytosis, and Arrestin-like, N-terminal
CDV36_015564 (Arrestin_C domain-containing protein); CDV36_006327 (E3 ubiquitin-protein ligase RSP5); CDV36_006326 (E3 ubiquitin-protein ligase RSP5); CDV36_004160 (LDB19 domain-containing protein); CDV36_000129 (LDB19 domain-containing protein) -> Ubiquitin-dependent endocytosis
CDV36_013211 (SprT-like domain-containing protein); CDV36_010576 (CENP-T_C domain-containing protein); CDV36_010096 (Uncharacterized protein); CDV36_008000 (Uncharacterized protein); CDV36_004093 (Uncharacterized protein) -> Mixed, incl. SprT-like, and CENP-A containing chromatin
CDV36_008038 (Uncharacterized protein); CDV36_004937 (PhoD_N domain-containing protein); CDV36_004642 (Uncharacterized protein); CDV36_004936 (Uncharacterized protein); CDV36_000471 (Uncharacterized protein); CDV36_000275 (Uncharacterized protein); CDV36_000302 (Uncharacterized protein) -> PhoD-like phosphatase, and Glutamate carboxypeptidase 2-like
CDV36_015908 (Zn(2)-C6 fungal-type domain-containing protein); CDV36_005925 (Uncharacterized protein); CDV36_003930 (Uncharacterized protein); CDV36_003931 (Uncharacterized protein); CDV36_001023 (Uncharacterized protein) -> Mixed, incl. Chromate transporter, and Ion homeostasis
CDV36_014116 (Fungal_trans domain-containing protein); CDV36_013658 (Zn(2)-C6 fungal-type domain-containing protein); CDV36_004479 (Fungal_trans domain-containing protein); CDV36_002230 (G domain-containing protein); CDV36_000008 (Fungal_trans domain-containing protein) -> Inflammasomes
CDV36_015316 (Uncharacterized protein); CDV36_010392 (Radical_SAM domain-containing protein); CDV36_010386 (Senescence domain-containing protein); CDV36_009586 (Uncharacterized protein); CDV36_004979 (Protein YOP1); CDV36_000084 (Uncharacterized protein) -> Mixed, incl. Interferon gamma signaling, and TB2/DP1, HVA22 family
CDV36_016541 (Uncharacterized protein); CDV36_016550 (Uncharacterized protein); CDV36_016395 (Uncharacterized protein); CDV36_016154 (Uncharacterized protein); CDV36_015570 (Uncharacterized protein); CDV36_015339 (Uncharacterized protein); CDV36_015098 (Uncharacterized protein); CDV36_014648 (Uncharacterized protein); CDV36_013872 (Uncharacterized protein); CDV36_010747 (Uncharacterized protein); CDV36_010069 (Uncharacterized protein); CDV36_009389 (Uncharacterized protein); CDV36_007999 (Uncharacterized protein); CDV36_007464 (Uncharacterized protein); CDV36_007297 (Uncharacterized protein); CDV36_006840 (Uncharacterized protein); CDV36_007309 (Uncharacterized protein); CDV36_004924 (Uncharacterized protein); CDV36_004563 (Uncharacterized protein); CDV36_003950 (NAD(P)-bd_dom domain-containing protein); CDV36_003894 (Zn(2)-C6 fungal-type domain-containing protein); CDV36_003601 (Uncharacterized protein); CDV36_001381 (Uncharacterized protein); CDV36_000373 (Uncharacterized protein) -> Mixed, incl. Small GTPase binding, and Exomer complex
CDV36_016541 (Uncharacterized protein); CDV36_016550 (Uncharacterized protein); CDV36_016395 (Uncharacterized protein); CDV36_016154 (Uncharacterized protein); CDV36_015570 (Uncharacterized protein); CDV36_015098 (Uncharacterized protein); CDV36_014648 (Uncharacterized protein); CDV36_013872 (Uncharacterized protein); CDV36_010069 (Uncharacterized protein); CDV36_007999 (Uncharacterized protein); CDV36_007464 (Uncharacterized protein); CDV36_007309 (Uncharacterized protein); CDV36_004924 (Uncharacterized protein); CDV36_003950 (NAD(P)-bd_dom domain-containing protein); CDV36_003894 (Zn(2)-C6 fungal-type domain-containing protein); CDV36_003601 (Uncharacterized protein); CDV36_001381 (Uncharacterized protein); CDV36_000373 (Uncharacterized protein) -> Mixed, incl. Small GTPase binding, and Sucrase/ferredoxin-like
CDV36_016541 (Uncharacterized protein); CDV36_016154 (Uncharacterized protein); CDV36_015098 (Uncharacterized protein); CDV36_014648 (Uncharacterized protein); CDV36_013872 (Uncharacterized protein); CDV36_010069 (Uncharacterized protein); CDV36_007999 (Uncharacterized protein); CDV36_003950 (NAD(P)-bd_dom domain-containing protein); CDV36_003894 (Zn(2)-C6 fungal-type domain-containing protein); CDV36_003601 (Uncharacterized protein); CDV36_001381 (Uncharacterized protein); CDV36_000373 (Uncharacterized protein) -> Mixed, incl. Small GTPase binding, and Sucrase/ferredoxin-like
CDV36_016154 (Uncharacterized protein); CDV36_013872 (Uncharacterized protein); CDV36_007999 (Uncharacterized protein); CDV36_003950 (NAD(P)-bd_dom domain-containing protein); CDV36_003601 (Uncharacterized protein); CDV36_001381 (Uncharacterized protein) -> Small GTPase binding, and Beta-catenin independent WNT signaling
CDV36_015575 (NmrA domain-containing protein); CDV36_015405 (J domain-containing protein); CDV36_014084 (Protein kinase domain-containing protein); CDV36_013988 (J domain-containing protein); CDV36_011077 (NmrA domain-containing protein); CDV36_010273 (Fungal_trans domain-containing protein); CDV36_009481 (mRNA stability protein); CDV36_008288 (Uncharacterized protein); CDV36_007924 (Zn(2)-C6 fungal-type domain-containing protein); CDV36_008202 (MFS domain-containing protein); CDV36_006853 (mRNA stability protein); CDV36_000682 (NmrA domain-containing protein) -> Mixed, incl. Hexose transmembrane transport, and Endosulphine
CDV36_014084 (Protein kinase domain-containing protein); CDV36_009481 (mRNA stability protein); CDV36_008202 (MFS domain-containing protein); CDV36_006853 (mRNA stability protein); CDV36_000682 (NmrA domain-containing protein) -> Endosulphine, and Hexose transmembrane transport
CDV36_016422 (Uncharacterized protein); CDV36_016220 (Uncharacterized protein); CDV36_015857 (Uncharacterized protein); UTR4 (Enolase-phosphatase E1); CDV36_015620 (Zn(2)-C6 fungal-type domain-containing protein); CDV36_015466 (Zn(2)-C6 fungal-type domain-containing protein); CDV36_015221 (4HBT domain-containing protein); CDV36_013470 (Uncharacterized protein); CDV36_012737 (Aldolase_II domain-containing protein); CDV36_012627 (Aldolase_II domain-containing protein); ADI1 (1,2-dihydroxy-3-keto-5-methylthiopentene dioxygenase); MRI1 (Methylthioribose-1-phosphate isomerase); CDV36_011951 (Aldolase_II domain-containing protein); CDV36_011583 (Aldolase_II domain-containing protein); CDV36_011173 (Uncharacterized protein); CDV36_011109 (4HBT domain-containing protein); CDV36_010935 (Uncharacterized protein); CDV36_010423 (Nudix hydrolase domain-containing protein); CDV36_010549 (Zn(2)-C6 fungal-type domain-containing protein); CDV36_010151 (KH domain-containing protein); CDV36_010031 (Uncharacterized protein); CDV36_010032 (Zn(2)-C6 fungal-type domain-containing protein); CDV36_009897 (Aldolase_II domain-containing protein); CDV36_009349 (Uncharacterized protein); CDV36_009434 (Aldolase_II domain-containing protein); CDV36_009128 (SCP domain-containing protein); CDV36_009350 (DUF3074 domain-containing protein); CDV36_007595 (Uncharacterized protein); MDE1 (Methylthioribulose-1-phosphate dehydratase); CDV36_006723 (Uncharacterized protein); CDV36_006475 (Aldolase_II domain-containing protein); CDV36_006025 (Zn(2)-C6 fungal-type domain-containing protein); CDV36_006049 (Uncharacterized protein); CDV36_005617 (Uncharacterized protein); CDV36_005537 (Zn(2)-C6 fungal-type domain-containing protein); CDV36_005814 (SCP domain-containing protein); CDV36_005530 (Uncharacterized protein); CDV36_005771 (4HBT domain-containing protein); CDV36_005219 (Zn(2)-C6 fungal-type domain-containing protein); CDV36_005531 (Uncharacterized protein); CDV36_003965 (Zn(2)-C6 fungal-type domain-containing protein); CDV36_003897 (Uncharacterized protein); CDV36_003702 (Aldolase_II domain-containing protein); CDV36_003898 (Aldolase_II domain-containing protein); CDV36_003370 (SCP domain-containing protein); CDV36_003662 (Zn(2)-C6 fungal-type domain-containing protein); CDV36_002633 (Aldolase_II domain-containing protein); CDV36_002031 (Uncharacterized protein); CDV36_002062 (Fungal_trans domain-containing protein); CDV36_001974 (Aldolase_II domain-containing protein); CDV36_001630 (Uncharacterized protein); CDV36_001927 (Fungal_trans domain-containing protein); CDV36_001287 (SCP domain-containing protein); CDV36_000572 (Zn(2)-C6 fungal-type domain-containing protein); CDV36_000041 (SCP domain-containing protein); CDV36_000149 (Uncharacterized protein) -> Actin filament binding, and Amino acid salvage
